A KEGG organism pathway
Organism: Actinomycetospora sp. NBC_00405 (Prokaryotes > Bacteria > Actinomycetota > Actinomycetospora)
Genes are placed on KEGG's reference pathway by orthology. The organism may not use every step.

## Reaction sequence 1
1. 5-Phospho-alpha-D-ribose 1-diphosphate + L-Glutamine => 5-Phosphoribosylamine. 5-Phosphoribosylamine + Diphosphate + L-Glutamate <=> L-Glutamine + 5-Phospho-alpha-D-ribose 1-diphosphate + H2O (R01072, EC 2.4.2.14). Catalysed by amidophosphoribosyltransferase: purF (OG774_22250).
2. 5-Phosphoribosylamine => 5'-Phosphoribosylglycinamide. ATP + 5-Phosphoribosylamine + Glycine <=> ADP + Orthophosphate + 5'-Phosphoribosylglycinamide (R04144, EC 6.3.4.13). Catalysed by phosphoribosylamine---glycine ligase: purD (OG774_22135).
3. 5'-Phosphoribosylglycinamide => 5'-Phosphoribosyl-N-formylglycinamide. 10-Formyltetrahydrofolate + 5'-Phosphoribosylglycinamide <=> Tetrahydrofolate + 5'-Phosphoribosyl-N-formylglycinamide (R04325, EC 2.1.2.2). Catalysed by phosphoribosylglycinamide formyltransferase 1: purN (OG774_25165).
4. 5'-Phosphoribosyl-N-formylglycinamide => 2-(Formamido)-N1-(5'-phosphoribosyl)acetamidine. ATP + 5'-Phosphoribosyl-N-formylglycinamide + L-Glutamine + H2O <=> ADP + Orthophosphate + 2-(Formamido)-N1-(5'-phosphoribosyl)acetamidine + L-Glutamate (R04463, EC 6.3.5.3). Catalysed by phosphoribosylformylglycinamidine synthase subunit PurS: purS (OG774_22210); phosphoribosylformylglycinamidine synthase subunit PurQ / glutaminase: purQ (OG774_22215); phosphoribosylformylglycinamidine synthase subunit PurL: purL (OG774_22225).
5. 2-(Formamido)-N1-(5'-phosphoribosyl)acetamidine => Aminoimidazole ribotide. ATP + 2-(Formamido)-N1-(5'-phosphoribosyl)acetamidine <=> ADP + Orthophosphate + Aminoimidazole ribotide (R04208, EC 6.3.3.1). Catalysed by phosphoribosylformylglycinamidine cyclo-ligase: purM (OG774_22255).
6. Aminoimidazole ribotide => 5-Carboxyamino-1-(5-phospho-D-ribosyl)imidazole. ATP + Aminoimidazole ribotide + HCO3- <=> ADP + Orthophosphate + 5-Carboxyamino-1-(5-phospho-D-ribosyl)imidazole (R07404, EC 6.3.4.18). Catalysed by 5-(carboxyamino)imidazole ribonucleotide synthase: OG774_12890.
7. 5-Carboxyamino-1-(5-phospho-D-ribosyl)imidazole <=> 1-(5-Phospho-D-ribosyl)-5-amino-4-imidazolecarboxylate (R07405, EC 5.4.99.18). Catalysed by 5-(carboxyamino)imidazole ribonucleotide mutase: purE (OG774_12885).
8. 1-(5-Phospho-D-ribosyl)-5-amino-4-imidazolecarboxylate <=> 1-(5'-Phosphoribosyl)-5-amino-4-(N-succinocarboxamide)-imidazole. ATP + 1-(5-Phospho-D-ribosyl)-5-amino-4-imidazolecarboxylate + L-Aspartate <=> ADP + Orthophosphate + 1-(5'-Phosphoribosyl)-5-amino-4-(N-succinocarboxamide)-imidazole (R04591, EC 6.3.2.6). Catalysed by phosphoribosylaminoimidazole-succinocarboxamide synthase: OG774_22195.
9. 1-(5'-Phosphoribosyl)-5-amino-4-(N-succinocarboxamide)-imidazole <=> 1-(5'-Phosphoribosyl)-5-amino-4-imidazolecarboxamide. 1-(5'-Phosphoribosyl)-5-amino-4-(N-succinocarboxamide)-imidazole <=> Fumarate + 1-(5'-Phosphoribosyl)-5-amino-4-imidazolecarboxamide (R04559, EC 4.3.2.2). Catalysed by adenylosuccinate lyase: purB (OG774_22190).
10. 1-(5'-Phosphoribosyl)-5-amino-4-imidazolecarboxamide => 1-(5'-Phosphoribosyl)-5-formamido-4-imidazolecarboxamide. 10-Formyltetrahydrofolate + 1-(5'-Phosphoribosyl)-5-amino-4-imidazolecarboxamide <=> Tetrahydrofolate + 1-(5'-Phosphoribosyl)-5-formamido-4-imidazolecarboxamide (R04560, EC 2.1.2.3). Catalysed by phosphoribosylaminoimidazolecarboxamide formyltransferase / IMP cyclohydrolase: purH (OG774_25170).
11. 1-(5'-Phosphoribosyl)-5-formamido-4-imidazolecarboxamide <=> IMP. IMP + H2O <=> 1-(5'-Phosphoribosyl)-5-formamido-4-imidazolecarboxamide (R01127, EC 3.5.4.10). Catalysed by phosphoribosylaminoimidazolecarboxamide formyltransferase / IMP cyclohydrolase: purH.

## Reaction sequence 2 (genes listed for only part of it)
1. AMP => IMP. Reaction R00181. No gene is listed for this step.
2. IMP => Inosine. IMP + H2O <=> Inosine + Orthophosphate (R01126, EC 3.1.3.5). Catalysed by 5'-nucleotidase: OG774_16865.
3. From the substrate of step 1: AMP => Adenosine. AMP + H2O <=> Adenosine + Orthophosphate (R00183, EC 3.1.3.5). Catalysed by 5'-nucleotidase: OG774_16865.
4. Adenosine => Inosine. Adenosine + H2O <=> Inosine + Ammonia (R01560, EC 3.5.4.4). Catalysed by adenosine deaminase: OG774_06715; purine-nucleoside/S-methyl-5'-thioadenosine phosphorylase / adenosine deaminase: pgeF (OG774_03245).
5. Inosine <=> Hypoxanthine. Inosine + Orthophosphate <=> Hypoxanthine + alpha-D-Ribose 1-phosphate (R01863, EC 2.4.2.1). Catalysed by purine-nucleoside phosphorylase: OG774_13055; purine-nucleoside/S-methyl-5'-thioadenosine phosphorylase / adenosine deaminase: pgeF.
6. Hypoxanthine => Xanthine. Hypoxanthine + NAD+ + H2O <=> Xanthine + NADH + H+ (R01768, EC 1.17.1.4). Catalysed by xanthine dehydrogenase YagR molybdenum-binding subunit: OG774_26265; xanthine dehydrogenase YagS FAD-binding subunit: OG774_26270; xanthine dehydrogenase YagT iron-sulfur-binding subunit: OG774_26275.
7. Xanthine => Urate. Xanthine + NAD+ + H2O <=> Urate + NADH + H+ (R02103, EC 1.17.1.4). Catalysed by xanthine dehydrogenase YagR molybdenum-binding subunit: OG774_26265; xanthine dehydrogenase YagS FAD-binding subunit: OG774_26270; xanthine dehydrogenase YagT iron-sulfur-binding subunit: OG774_26275.

## Reaction sequence 3
1. IMP => Xanthosine 5'-phosphate. IMP + NAD+ + H2O <=> Xanthosine 5'-phosphate + NADH + H+ (R01130, EC 1.1.1.205). Catalysed by IMP dehydrogenase: guaB (OG774_24930), OG774_24935.
2. Xanthosine 5'-phosphate => GMP. ATP + Xanthosine 5'-phosphate + Ammonia <=> AMP + Diphosphate + GMP (R01230, EC 6.3.5.2). Catalysed by GMP synthase (glutamine-hydrolysing): guaA (OG774_25020). Alternatively: ATP + Xanthosine 5'-phosphate + L-Glutamine + H2O <=> AMP + Diphosphate + GMP + L-Glutamate (R01231, EC 6.3.5.2). Catalysed by GMP synthase (glutamine-hydrolysing): guaA.
3. GMP <=> GDP. ATP + GMP <=> ADP + GDP (R00332, EC 2.7.4.8). Catalysed by guanylate kinase: gmk (OG774_05900).
4. GDP <=> GTP. ATP + GDP <=> ADP + GTP (R00330, EC 2.7.4.6). Catalysed by nucleoside-diphosphate kinase: ndk (OG774_00320).

## Reaction sequence 4
1. IMP => N6-(1,2-Dicarboxyethyl)-AMP. GTP + IMP + L-Aspartate <=> GDP + Orthophosphate + N6-(1,2-Dicarboxyethyl)-AMP (R01135, EC 6.3.4.4). Catalysed by adenylosuccinate synthase: OG774_22120.
2. N6-(1,2-Dicarboxyethyl)-AMP => AMP. N6-(1,2-Dicarboxyethyl)-AMP <=> Fumarate + AMP (R01083, EC 4.3.2.2). Catalysed by adenylosuccinate lyase: purB.
3. AMP <=> ADP. ATP + AMP <=> 2 ADP (R00127, EC 2.7.4.3). Catalysed by adenylate kinase: OG774_24720.
4. ADP <=> ATP. ATP + NDP <=> ADP + Nucleoside triphosphate (R00331, EC 2.7.4.6). Catalysed by nucleoside-diphosphate kinase: ndk.

## Reaction sequence 5
1. ADP => dADP. dADP + Thioredoxin disulfide + H2O <=> Thioredoxin + ADP (R02017, EC 1.17.4.1). Catalysed by ribonucleoside-diphosphate reductase alpha chain: OG774_09820; ribonucleoside-diphosphate reductase beta chain: OG774_01930, OG774_10120.
2. dADP <=> dATP. ATP + dADP <=> ADP + dATP (R01137, EC 2.7.4.6). Catalysed by nucleoside-diphosphate kinase: ndk.
3. New starting compound: GDP => dGDP. dGDP + Thioredoxin disulfide + H2O <=> GDP + Thioredoxin (R02019, EC 1.17.4.1). Catalysed by ribonucleoside-diphosphate reductase alpha chain: OG774_09820; ribonucleoside-diphosphate reductase beta chain: OG774_01930, OG774_10120.
4. dGDP <=> dGTP. ATP + dGDP <=> ADP + dGTP (R01857, EC 2.7.4.6). Catalysed by nucleoside-diphosphate kinase: ndk.
5. New starting compound: CDP => dCDP. dCDP + Thioredoxin disulfide + H2O <=> Thioredoxin + CDP (R02024, EC 1.17.4.1). Catalysed by ribonucleoside-diphosphate reductase alpha chain: OG774_09820; ribonucleoside-diphosphate reductase beta chain: OG774_01930, OG774_10120.
6. dCDP => dCTP. ATP + dCDP <=> ADP + dCTP (R02326, EC 2.7.4.6). Catalysed by nucleoside-diphosphate kinase: ndk.
7. New starting compound: UDP => dUDP. dUDP + Thioredoxin disulfide + H2O <=> Thioredoxin + UDP (R02018, EC 1.17.4.1). Catalysed by ribonucleoside-diphosphate reductase alpha chain: OG774_09820; ribonucleoside-diphosphate reductase beta chain: OG774_01930, OG774_10120.
8. dUDP => dUTP. ATP + dUDP <=> ADP + dUTP (R02331, EC 2.7.4.6). Catalysed by nucleoside-diphosphate kinase: ndk.

## Reaction sequence 6 (genes listed for only part of it)
1. GMP => Guanosine. GMP + H2O <=> Guanosine + Orthophosphate (R01227, EC 3.1.3.5). Catalysed by 5'-nucleotidase: OG774_16865.
2. Guanosine <=> Guanine. Guanosine + Orthophosphate <=> Guanine + alpha-D-Ribose 1-phosphate (R02147, EC 2.4.2.1). Catalysed by purine-nucleoside phosphorylase: OG774_13055; purine-nucleoside/S-methyl-5'-thioadenosine phosphorylase / adenosine deaminase: pgeF.
3. Guanine => Xanthine. Reaction R01676. No gene is listed for this step.
4. Xanthine => Urate. Reaction R02103 (OG774_26265, OG774_26270, OG774_26275), as in step 7 of reaction sequence 2.

## Further reactions
  (S)-Allantoin <=> Allantoate. (S)-Allantoin + H2O <=> Allantoate (R02425, EC 3.5.2.5). Catalysed by allantoinase: OG774_18245.
  D-Ribose 5-phosphate => 5-Phospho-alpha-D-ribose 1-diphosphate. ATP + D-Ribose 5-phosphate <=> AMP + 5-Phospho-alpha-D-ribose 1-diphosphate (R01049, EC 2.7.6.1). Catalysed by ribose-phosphate pyrophosphokinase: OG774_25410.
  1-(5'-Phosphoribosyl)-5-amino-4-imidazolecarboxamide <=> 5-Amino-4-imidazolecarboxyamide. 1-(5'-Phosphoribosyl)-5-amino-4-imidazolecarboxamide + Diphosphate <=> 5-Amino-4-imidazolecarboxyamide + 5-Phospho-alpha-D-ribose 1-diphosphate (R04378, EC 2.4.2.7). Catalysed by adenine phosphoribosyltransferase: OG774_08520.
  AMP => Adenine. AMP + H2O <=> Adenine + D-Ribose 5-phosphate (R00182, EC 3.2.2.4). Catalysed by AMP nucleosidase: OG774_15185.
  Hypoxanthine => IMP. IMP + Diphosphate <=> Hypoxanthine + 5-Phospho-alpha-D-ribose 1-diphosphate (R01132, EC 2.4.2.8). Catalysed by hypoxanthine phosphoribosyltransferase: hpt (OG774_16310).
  Adenine <=> Deoxyadenosine. Deoxyadenosine + Orthophosphate <=> Adenine + 2-Deoxy-D-ribose 1-phosphate (R02557, EC 2.4.2.1). Catalysed by purine-nucleoside phosphorylase: OG774_13055.
  dAMP <=> dADP. ATP + dAMP <=> ADP + dADP (R01547, EC 2.7.4.3). Catalysed by adenylate kinase: OG774_24720.
  dAMP <=> Deoxyadenosine. dAMP + H2O <=> Deoxyadenosine + Orthophosphate (R02088, EC 3.1.3.5). Catalysed by 5'-nucleotidase: OG774_16865.
  Deoxyadenosine => Deoxyinosine. Deoxyadenosine + H2O <=> Deoxyinosine + Ammonia (R02556, EC 3.5.4.4). Catalysed by adenosine deaminase: OG774_06715.
  Deoxyinosine <=> Hypoxanthine. Deoxyinosine + Orthophosphate <=> Hypoxanthine + 2-Deoxy-D-ribose 1-phosphate (R02748, EC 2.4.2.1). Catalysed by purine-nucleoside phosphorylase: OG774_13055.
  AMP <=> Adenine. AMP + Diphosphate <=> Adenine + 5-Phospho-alpha-D-ribose 1-diphosphate (R00190, EC 2.4.2.7). Catalysed by adenine phosphoribosyltransferase: OG774_08520.
  Adenosine <=> Adenine. Adenosine + Orthophosphate <=> Adenine + alpha-D-Ribose 1-phosphate (R01561, EC 2.4.2.1). Catalysed by purine-nucleoside phosphorylase: OG774_13055; purine-nucleoside/S-methyl-5'-thioadenosine phosphorylase / adenosine deaminase: pgeF.
  Xanthine => Xanthosine 5'-phosphate. Xanthosine 5'-phosphate + Diphosphate <=> Xanthine + 5-Phospho-alpha-D-ribose 1-diphosphate (R02142, EC 2.4.2.8). Catalysed by hypoxanthine phosphoribosyltransferase: hpt.
  Xanthosine 5'-phosphate => Xanthosine. Xanthosine 5'-phosphate + H2O <=> Xanthosine + Orthophosphate (R02719, EC 3.1.3.5). Catalysed by 5'-nucleotidase: OG774_16865.
  Xanthosine <=> Xanthine. Xanthosine + Orthophosphate <=> Xanthine + alpha-D-Ribose 1-phosphate (R02297, EC 2.4.2.1). Catalysed by purine-nucleoside phosphorylase: OG774_13055.
  Urea => HCO3- + Ammonia. Urea + 2 H2O <=> HCO3- + 2 Ammonia (R13420, EC 3.5.1.5). Catalysed by urease subunit alpha: ureC (OG774_03870), OG774_25050; urease subunit gamma/beta: OG774_03875, ureA (OG774_25055).
  ADP => P1,P4-Bis(5'-adenosyl)tetraphosphate. ADP + ATP <=> Orthophosphate + P1,P4-Bis(5'-adenosyl)tetraphosphate (R00126, EC 2.7.7.53). Catalysed by ATP adenylyltransferase: OG774_08720.
  ATP => 3',5'-Cyclic AMP. ATP <=> 3',5'-Cyclic AMP + Diphosphate (R00089, EC 4.6.1.1). Catalysed by adenylate cyclase: OG774_00820, OG774_05590, OG774_13985, OG774_16075, OG774_28050.
  GMP => IMP. IMP + Ammonia + NADP+ <=> GMP + NADPH + H+ (R01134, EC 1.7.1.7). Catalysed by GMP reductase: OG774_26800.
  Guanine => GMP. GMP + Diphosphate <=> Guanine + 5-Phospho-alpha-D-ribose 1-diphosphate (R01229, EC 2.4.2.8). Catalysed by hypoxanthine phosphoribosyltransferase: hpt.
  dGTP => dGMP. dGTP + H2O <=> dGMP + Diphosphate (R01855, EC 3.6.1.-). Catalysed by XTP/dITP diphosphohydrolase: rdgB (OG774_27820).
  dGMP <=> Deoxyguanosine. dGMP + H2O <=> Deoxyguanosine + Orthophosphate (R01968, EC 3.1.3.5). Catalysed by 5'-nucleotidase: OG774_16865.
  dGMP <=> dGDP. ATP + dGMP <=> ADP + dGDP (R02090, EC 2.7.4.8). Catalysed by guanylate kinase: gmk.
  N6-Succino-2-amino-2'-deoxyadenylate => dZMP. N6-Succino-2-amino-2'-deoxyadenylate <=> dZMP + Fumarate (R12851, EC 4.3.2.2). Catalysed by adenylosuccinate lyase: purB.
  dZMP => dZDP. dZMP + ATP <=> dZDP + ADP (R12852, EC 2.7.4.8). Catalysed by guanylate kinase: gmk.
  dZDP => dZTP. dZDP + ATP <=> dZTP + ADP (R12853, EC 2.7.4.6). Catalysed by nucleoside-diphosphate kinase: ndk.
  Deoxyguanosine <=> Guanine. Deoxyguanosine + Orthophosphate <=> Guanine + 2-Deoxy-D-ribose 1-phosphate (R01969, EC 2.4.2.1). Catalysed by purine-nucleoside phosphorylase: OG774_13055.
  dGTP => Deoxyguanosine. dGTP + H2O <=> Deoxyguanosine + Triphosphate (R01856, EC 3.1.5.1). Catalysed by dGTPase: OG774_00750.
  GTP => Guanosine 3'-diphosphate 5'-triphosphate. ATP + GTP <=> AMP + Guanosine 3'-diphosphate 5'-triphosphate (R00429, EC 2.7.6.5). Catalysed by GTP diphosphokinase / guanosine-3',5'-bis(diphosphate) 3'-diphosphatase: OG774_08515.
  Guanosine 3'-diphosphate 5'-triphosphate <=> Guanosine 3',5'-bis(diphosphate). Guanosine 3'-diphosphate 5'-triphosphate + H2O <=> Guanosine 3',5'-bis(diphosphate) + Orthophosphate (R03409, EC 3.6.1.11, 3.6.1.40). Catalysed by exopolyphosphatase / guanosine-5'-triphosphate,3'-diphosphate pyrophosphatase: OG774_23845, OG774_26670.
  Guanosine 3',5'-bis(diphosphate) <=> GDP. Guanosine 3',5'-bis(diphosphate) + H2O <=> GDP + Diphosphate (R00336, EC 3.1.7.2). Catalysed by GTP diphosphokinase / guanosine-3',5'-bis(diphosphate) 3'-diphosphatase: OG774_08515.
  GTP => 3',5'-Cyclic GMP. GTP <=> 3',5'-Cyclic GMP + Diphosphate (R00434, EC 4.6.1.1). Catalysed by adenylate cyclase: OG774_00820, OG774_05590, OG774_13985, OG774_16075, OG774_28050.
  IDP <=> ITP. ATP + IDP <=> ADP + ITP (R00722, EC 2.7.4.6). Catalysed by nucleoside-diphosphate kinase: ndk.
  ITP => IMP. ITP + H2O <=> IMP + Diphosphate (R00720, EC 3.6.1.66). Catalysed by XTP/dITP diphosphohydrolase: rdgB.
  XTP => Xanthosine 5'-phosphate. XTP + H2O <=> Xanthosine 5'-phosphate + Diphosphate (R02720, EC 3.6.1.66). Catalysed by XTP/dITP diphosphohydrolase: rdgB.
  dIDP <=> dITP. ATP + dIDP <=> ADP + dITP (R03530, EC 2.7.4.6). Catalysed by nucleoside-diphosphate kinase: ndk.
  dITP => 2'-Deoxyinosine 5'-phosphate. dITP + H2O <=> 2'-Deoxyinosine 5'-phosphate + Diphosphate (R03531, EC 3.6.1.66). Catalysed by XTP/dITP diphosphohydrolase: rdgB.
  Sulfate => Adenylyl sulfate. ATP + Sulfate <=> Diphosphate + Adenylyl sulfate (R00529, EC 2.7.7.4). Catalysed by sulfate adenylyltransferase subunit 1: OG774_00595; sulfate adenylyltransferase subunit 2: OG774_00600.
  Adenylyl sulfate => P1,P4-Bis(5'-adenosyl)tetraphosphate. Adenylyl sulfate + ATP <=> Sulfate + P1,P4-Bis(5'-adenosyl)tetraphosphate (R01618, EC 2.7.7.53). Catalysed by ATP adenylyltransferase: OG774_08720.

The pathway described above: Purine metabolism - Actinomycetospora sp. NBC_00405
KEGG pathway acty00230
Class: Metabolism > Nucleotide metabolism

## Modules complete in this genome
  De novo purine biosynthesis, PRPP + glutamine => IMP (M00048)
  Adenine ribonucleotide biosynthesis, IMP => ADP,ATP (M00049)
  Guanine ribonucleotide biosynthesis, IMP => GDP,GTP (M00050)
  Deoxyribonucleotide biosynthesis, ADP/GDP/CDP/UDP => dATP/dGTP/dCTP/dUTP (M00053)
  PRPP biosynthesis, ribose-5P => PRPP (M00005)
  Adenine ribonucleotide degradation, AMP => Urate (M00958)
